Starch and sucrose metabolism in Korarchaeum cryptofilum (strain OPF8)
Subsystem of Path2Models BMID000000140267, a genome-scale metabolic model of Korarchaeum cryptofilum (strain OPF8). It holds 4 reactions and 7 genes.
The model assigns no subsystems; reactions are grouped by the KEGG pathway of their KEGG reaction, so a group may be only a fragment of its pathway. Arrows are two-way because the pipeline did not curate directions.

reaction | equation | compartment | EC | gene rule | PMID
MNXR35757_i: alpha-D-Glucose 6-phosphate ketol-isomerase | beta-D-fructofuranose 6-phosphate(2-) <=> alpha-D-glucose 6-phosphate(2-) | intracellular | 5.3.1.9 | KCR_RS05290 [Kcr_1023] or MetaCyc_GH12_1026_MONOMER | -
MNXR34277_i: alpha-D-Glucose 1-phosphate 1,6-phosphomutase | alpha-D-glucose 6-phosphate(2-) <=> alpha-D-glucose 1-phosphate(2-) | intracellular | 5.4.2.10, 5.4.2.2, 5.4.2.5, 5.4.2.6, 5.4.2.8 | glmM [Kcr_1498] | -
MNXR24865_i: UDP-glucose:NAD+ 6-oxidoreductase | H2O + UDP-D-glucose(2-) + 2 NAD(+) <=> 3 H(+) + 2 NADH(2-) + UDP-alpha-D-glucuronate(3-) | intracellular | 1.1.1.22 | MetaCyc_GH12_1276_MONOMER | -
MNXR35779_i: 1,4-(1,3;1,4)-beta-D-Glucan 4-glucanohydrolase | H2O + Cellulose <=> cellobiose + Cellulose | intracellular | 3.2.1.4, 3.2.1.91 | KCR_RS04570 [Kcr_0883] or KCR_RS06490 [Kcr_1258] or KCR_RS08400 [Kcr_1605] | -